IMP biosynthesis via salvage pathway in Mycobacterium dioxanotrophicus

Class: Purine metabolism. Proteins placed by automatic annotation (unreviewed entries).

Sub-pathway: IMP from hypoxanthine
Step 1 of 1: hypoxanthine phosphoribosyltransferase (EC 2.4.2.8). Genes: BTO20_04055 (A0A1Y0BY92)
  IMP + diphosphate = hypoxanthine + 5-phospho-alpha-D-ribose 1-diphosphate [RHEA:17973]
  GMP + diphosphate = guanine + 5-phospho-alpha-D-ribose 1-diphosphate [RHEA:25424]
